L-ascorbate biosynthesis via UDP-alpha-D-glucuronate pathway in Brachypteracias leptosomus

Class: Cofactor biosynthesis. Proteins placed by automatic annotation (unreviewed entries).

Sub-pathway: L-ascorbate from UDP-alpha-D-glucuronate
Step 4 of 4: L-gulonolactone oxidase (EC 1.1.3.8). Genes: Gulo (BRALEP_R02607, A0A7L2VGH7)
  L-gulono-1,4-lactone + O2 = L-ascorbate + H2O2 + H(+) [RHEA:32363]
